EMBL GEMs Lampropedia cohaerens CT6: Tyrosine metabolism
Organism: Lampropedia cohaerens CT6
3 reactions and 2 genes.
The model file names no subsystems; reactions are grouped by the subsystem or pathway that their identifiers have in BiGG, VMH, KEGG or MetaCyc, so a group may be only a fragment of its pathway.

1. 4 carboxy 2 hydroxymuconate 6 semialdehyde dehydrogenase (4C2HM6SADH), EC 1.2.1.60
   H2O + NAD+ + 2-Hydroxy-5-carboxymethylmuconate-Semialdehyde -> 2 H+ + NADH + 5-Carboxymethyl-2-hydroxymuconate  (cytosol)

2. 2-hydroxyhepta-2,4-diene-1,7-dioate isomerase (HHDDI)
   2-Hydroxyhepta-2-4-dienedioate <-> 2-Oxohept-3-ene-1,7-dioate  (cytosol)
   Genes: WP_046740901.1 or WP_046742263.1

3. 2-oxo-hept-3-ene-1,7-dioate hydratase (OHEDH), EC 4.2.1.-
   H2O + 2-Oxohept-3-ene-1,7-dioate -> 2,4-Dihydroxyhept-2-enedioate  (cytosol)